Organism: Climacteris rufus. Proteins placed by automatic annotation (unreviewed entries).

Sub-pathway: pyridoxine 5'-phosphate from D-erythrose 4-phosphate
Step 3 of 5: phosphoserine transaminase (EC 2.6.1.52). Genes: Psat1 (CLIRUF_R08637, A0A7K6QAR1)
  O-phospho-L-serine + 2-oxoglutarate = 3-phosphooxypyruvate + L-glutamate [RHEA:14329]

Pathway: pyridoxine 5'-phosphate biosynthesis (cofactor biosynthesis) in Climacteris rufus.
